# Lipoic acid metabolism - Pan paniscus (bonobo)
KEGG pathway pps00785
Organism: Pan paniscus (bonobo) (Eukaryotes > Animals > Mammals > Primates)
Projected from a reference pathway through KEGG orthologs, so not all of it need apply to this organism.
Class: Metabolism > Metabolism of cofactors and vitamins

## Pyruvate oxidation, pyruvate => acetyl-CoA (module M00307, complete in this genome)
(1) Pyruvate + Thiamin diphosphate => 2-(alpha-Hydroxyethyl)thiamine diphosphate. Pyruvate + Thiamin diphosphate <=> 2-(alpha-Hydroxyethyl)thiamine diphosphate + CO2 (R00014, EC 1.2.4.1). Catalysed by pyruvate dehydrogenase E1 component subunit alpha: PDHA1 (100984797), PDHA2 (100993455); pyruvate dehydrogenase E1 component subunit beta: PDHB (100990112).
(2) 2-(alpha-Hydroxyethyl)thiamine diphosphate + Enzyme N6-(lipoyl)lysine <=> [Dihydrolipoyllysine-residue acetyltransferase] S-acetyldihydrolipoyllysine + Thiamin diphosphate (R03270, EC 1.2.4.1). Catalysed by pyruvate dehydrogenase E1 component subunit alpha: PDHA1, PDHA2; pyruvate dehydrogenase E1 component subunit beta: PDHB.
(3) [Dihydrolipoyllysine-residue acetyltransferase] S-acetyldihydrolipoyllysine => Acetyl-CoA + Enzyme N6-(dihydrolipoyl)lysine. Acetyl-CoA + Enzyme N6-(dihydrolipoyl)lysine <=> CoA + [Dihydrolipoyllysine-residue acetyltransferase] S-acetyldihydrolipoyllysine (R02569, EC 2.3.1.12). Catalysed by pyruvate dehydrogenase E2 component (dihydrolipoyllysine-residue acetyltransferase): DLAT (100968153).
* Alternative to steps 1-3: Pyruvate => Acetyl-CoA. Pyruvate + CoA + NAD+ <=> Acetyl-CoA + CO2 + NADH + H+ (R00209, EC 1.2.1.104). Catalysed by pyruvate dehydrogenase E1 component subunit alpha: PDHA1, PDHA2; pyruvate dehydrogenase E1 component subunit beta: PDHB; dihydrolipoyl dehydrogenase: DLD (100994905); pyruvate dehydrogenase E2 component (dihydrolipoyllysine-residue acetyltransferase): DLAT.
(4) Enzyme N6-(dihydrolipoyl)lysine <=> Enzyme N6-(lipoyl)lysine. Enzyme N6-(dihydrolipoyl)lysine + NAD+ <=> Enzyme N6-(lipoyl)lysine + NADH + H+ (R07618, EC 1.8.1.4). Catalysed by dihydrolipoyl dehydrogenase: DLD.

## Glycine cleavage system (module M00621, complete in this genome)
(1) Glycine + Lipoylprotein <=> [Protein]-S8-aminomethyldihydrolipoyllysine + CO2 (R03425, EC 1.4.4.2). Catalysed by glycine cleavage system P protein (glycine dehydrogenase): GLDC (100988834), 134730274.
(2) [Protein]-S8-aminomethyldihydrolipoyllysine + Tetrahydrofolate <=> Dihydrolipoylprotein + 5,10-Methylenetetrahydrofolate + Ammonia (R04125, EC 2.1.2.10). Catalysed by glycine cleavage system T protein (aminomethyltransferase): AMT (100988475).
(3) Dihydrolipoylprotein <=> Lipoylprotein. Dihydrolipoylprotein + NAD+ <=> Lipoylprotein + NADH + H+ (R03815, EC 1.8.1.4). Catalysed by dihydrolipoyl dehydrogenase: DLD.
(4) From the substrate of step 2: Glycine + Tetrahydrofolate => Ammonia + 5,10-Methylenetetrahydrofolate. Glycine + Tetrahydrofolate + NAD+ <=> 5,10-Methylenetetrahydrofolate + Ammonia + CO2 + NADH + H+ (R01221, EC 1.4.1.27). Catalysed by glycine cleavage system P protein (glycine dehydrogenase): GLDC, 134730274; dihydrolipoyl dehydrogenase: DLD; glycine cleavage system T protein (aminomethyltransferase): AMT; glycine cleavage system H protein: 100972512, GCSH (100974910), 100987372.

## Lipoic acid biosynthesis, animals and bacteria, octanoyl-ACP => dihydrolipoyl-H => dihydrolipoyl-E2 (module M00883, complete in this genome)
(1) Octanoyl-[acp] => [Glycine cleavage system H]-N6-octanoyl-L-lysine. Octanoyl-[acp] + Glycine cleavage system H <=> [Glycine cleavage system H]-N6-octanoyl-L-lysine + Acyl-carrier protein (R12428, EC 2.3.1.181). Catalysed by lipoyl(octanoyl) transferase 2: LIPT2 (100979233).
(2) [Glycine cleavage system H]-N6-octanoyl-L-lysine => Dihydrolipoylprotein. [Glycine cleavage system H]-N6-octanoyl-L-lysine + [Fe-S] cluster scaffold protein carrying a [4Fe-4S]2+ cluster + 2 S-Adenosyl-L-methionine + 2 Reduced [2Fe-2S] ferredoxin + 8 H+ <=> Dihydrolipoylprotein + [Fe-S] cluster scaffold protein + 2 Hydrogen sulfide + 4 Fe2+ + 2 L-Methionine + 2 5'-Deoxyadenosine + 2 Oxidized [2Fe-2S] ferredoxin (R12424, EC 2.8.1.8). Catalysed by lipoyl synthase: LIAS (100975769).
(3) Dihydrolipoylprotein => Enzyme N6-(dihydrolipoyl)lysine. Dihydrolipoylprotein + Lipoyl-carrier protein E2 <=> Glycine cleavage system H + Enzyme N6-(dihydrolipoyl)lysine (R12432, EC 2.3.1.204). Catalysed by lipoyltransferase 1: LIPT1 (100980667).

## Lipoic acid biosynthesis, plants and bacteria, octanoyl-ACP => dihydrolipoyl-E2/H (module M00881, partly present)
(1) Octanoyl-[acp] => [Lipoyl-carrier protein E2]-N6-octanoyl-L-lysine. Octanoyl-[acp] + Lipoyl-carrier protein E2 <=> [Lipoyl-carrier protein E2]-N6-octanoyl-L-lysine + Acyl-carrier protein (R12427, EC 2.3.1.181). Catalysed by lipoyltransferase 1: LIPT1.
(2) [Lipoyl-carrier protein E2]-N6-octanoyl-L-lysine => Enzyme N6-(dihydrolipoyl)lysine. [Lipoyl-carrier protein E2]-N6-octanoyl-L-lysine + [Fe-S] cluster scaffold protein carrying a [4Fe-4S]2+ cluster + 2 S-Adenosyl-L-methionine + 2 Reduced [2Fe-2S] ferredoxin + 8 H+ <=> Enzyme N6-(dihydrolipoyl)lysine + [Fe-S] cluster scaffold protein + 2 Hydrogen sulfide + 4 Fe2+ + 2 L-Methionine + 2 5'-Deoxyadenosine + 2 Oxidized [2Fe-2S] ferredoxin (R12423, EC 2.8.1.8). Catalysed by lipoyl synthase: LIAS.
(3) From the substrate of step 1: Octanoyl-[acp] => [Glycine cleavage system H]-N6-octanoyl-L-lysine. Reaction R12428 (LIPT2), as in step 1 of module M00883.
(4) [Glycine cleavage system H]-N6-octanoyl-L-lysine => Dihydrolipoylprotein. Reaction R12424 (LIAS), as in step 2 of module M00883.

## Further reactions
* Links Enzyme N6-(dihydrolipoyl)lysine + 2-Methylpropanoyl-CoA and [Dihydrolipoyllysine-residue (2-methylpropanoyl)transferase] S-(2-methylpropanoyl)dihydrolipoyllysine. 2-Methylpropanoyl-CoA + Enzyme N6-(dihydrolipoyl)lysine <=> CoA + [Dihydrolipoyllysine-residue (2-methylpropanoyl)transferase] S-(2-methylpropanoyl)dihydrolipoyllysine (R02662, EC 2.3.1.168). Catalysed by 2-oxoisovalerate dehydrogenase E2 component (dihydrolipoyl transacylase): DBT (100973582).
* Links Enzyme N6-(dihydrolipoyl)lysine + (S)-2-Methylbutanoyl-CoA and [Dihydrolipoyllysine-residue (2-methylpropanoyl)transferase] S-(2-methylbutanoyl)dihydrolipoyllysine. (S)-2-Methylbutanoyl-CoA + Enzyme N6-(dihydrolipoyl)lysine <=> CoA + [Dihydrolipoyllysine-residue (2-methylpropanoyl)transferase] S-(2-methylbutanoyl)dihydrolipoyllysine (R03174, EC 2.3.1.168). Catalysed by 2-oxoisovalerate dehydrogenase E2 component (dihydrolipoyl transacylase): DBT.
* Links Enzyme N6-(dihydrolipoyl)lysine + 3-Methylbutanoyl-CoA and [Dihydrolipoyllysine-residue (2-methylpropanoyl)transferase] S-(3-methylbutanoyl)dihydrolipoyllysine. 3-Methylbutanoyl-CoA + Enzyme N6-(dihydrolipoyl)lysine <=> CoA + [Dihydrolipoyllysine-residue (2-methylpropanoyl)transferase] S-(3-methylbutanoyl)dihydrolipoyllysine (R04097, EC 2.3.1.168). Catalysed by 2-oxoisovalerate dehydrogenase E2 component (dihydrolipoyl transacylase): DBT.
* 2-Oxoglutarate + Thiamin diphosphate => 3-Carboxy-1-hydroxypropyl-ThPP. 2-Oxoglutarate + Thiamin diphosphate <=> 3-Carboxy-1-hydroxypropyl-ThPP + CO2 (R00621, EC 1.2.4.2). Catalysed by 2-oxoglutarate dehydrogenase E1 component: OGDHL (100975720), OGDH (100976371).
* 3-Carboxy-1-hydroxypropyl-ThPP + Enzyme N6-(lipoyl)lysine <=> [Dihydrolipoyllysine-residue succinyltransferase] S-succinyldihydrolipoyllysine + Thiamin diphosphate (R03316, EC 1.2.4.2). Catalysed by 2-oxoglutarate dehydrogenase E1 component: OGDHL, OGDH.
* Links Thiamin diphosphate + 3-Methyl-2-oxobutanoic acid and 2-Methyl-1-hydroxypropyl-ThPP. 3-Methyl-2-oxobutanoic acid + Thiamin diphosphate <=> 2-Methyl-1-hydroxypropyl-ThPP + CO2 (R07599, EC 1.2.4.4). Catalysed by 2-oxoisovalerate dehydrogenase E1 component subunit alpha: BCKDHA (100980379); 2-oxoisovalerate dehydrogenase E1 component subunit beta: BCKDHB (100970081).
* Links 2-Methyl-1-hydroxypropyl-ThPP + Enzyme N6-(lipoyl)lysine and Thiamin diphosphate + [Dihydrolipoyllysine-residue (2-methylpropanoyl)transferase] S-(2-methylpropanoyl)dihydrolipoyllysine. 2-Methyl-1-hydroxypropyl-ThPP + Enzyme N6-(lipoyl)lysine <=> [Dihydrolipoyllysine-residue (2-methylpropanoyl)transferase] S-(2-methylpropanoyl)dihydrolipoyllysine + Thiamin diphosphate (R07600, EC 1.2.4.4). Catalysed by 2-oxoisovalerate dehydrogenase E1 component subunit alpha: BCKDHA; 2-oxoisovalerate dehydrogenase E1 component subunit beta: BCKDHB.
* Links Thiamin diphosphate + 4-Methyl-2-oxopentanoate and 3-Methyl-1-hydroxybutyl-ThPP. 4-Methyl-2-oxopentanoate + Thiamin diphosphate <=> 3-Methyl-1-hydroxybutyl-ThPP + CO2 (R07601, EC 1.2.4.4). Catalysed by 2-oxoisovalerate dehydrogenase E1 component subunit alpha: BCKDHA; 2-oxoisovalerate dehydrogenase E1 component subunit beta: BCKDHB.
* Links 3-Methyl-1-hydroxybutyl-ThPP + Enzyme N6-(lipoyl)lysine and Thiamin diphosphate + [Dihydrolipoyllysine-residue (2-methylpropanoyl)transferase] S-(3-methylbutanoyl)dihydrolipoyllysine. 3-Methyl-1-hydroxybutyl-ThPP + Enzyme N6-(lipoyl)lysine <=> [Dihydrolipoyllysine-residue (2-methylpropanoyl)transferase] S-(3-methylbutanoyl)dihydrolipoyllysine + Thiamin diphosphate (R07602, EC 1.2.4.4). Catalysed by 2-oxoisovalerate dehydrogenase E1 component subunit alpha: BCKDHA; 2-oxoisovalerate dehydrogenase E1 component subunit beta: BCKDHB.
* Links Thiamin diphosphate + (S)-3-Methyl-2-oxopentanoic acid and 2-Methyl-1-hydroxybutyl-ThPP. (S)-3-Methyl-2-oxopentanoic acid + Thiamin diphosphate <=> 2-Methyl-1-hydroxybutyl-ThPP + CO2 (R07603, EC 1.2.4.4). Catalysed by 2-oxoisovalerate dehydrogenase E1 component subunit alpha: BCKDHA; 2-oxoisovalerate dehydrogenase E1 component subunit beta: BCKDHB.
* Links 2-Methyl-1-hydroxybutyl-ThPP + Enzyme N6-(lipoyl)lysine and Thiamin diphosphate + [Dihydrolipoyllysine-residue (2-methylpropanoyl)transferase] S-(2-methylbutanoyl)dihydrolipoyllysine. 2-Methyl-1-hydroxybutyl-ThPP + Enzyme N6-(lipoyl)lysine <=> [Dihydrolipoyllysine-residue (2-methylpropanoyl)transferase] S-(2-methylbutanoyl)dihydrolipoyllysine + Thiamin diphosphate (R07604, EC 1.2.4.4). Catalysed by 2-oxoisovalerate dehydrogenase E1 component subunit alpha: BCKDHA; 2-oxoisovalerate dehydrogenase E1 component subunit beta: BCKDHB.
* Thiamin diphosphate + 2-Oxoadipate => 4-Carboxy-1-hydroxybutyryl-ThPP. 2-Oxoadipate + Thiamin diphosphate <=> 4-Carboxy-1-hydroxybutyryl-ThPP + CO2 (R13166, EC 1.2.4.-). Catalysed by 2-oxoadipate dehydrogenase E1 component: DHTKD1 (100977202).
* 4-Carboxy-1-hydroxybutyryl-ThPP + Enzyme N6-(lipoyl)lysine <=> [Dihydrolipoyllysine-residue succinyltransferase] S-glutaryldihydrolipoyllysine + Thiamin diphosphate (R13167, EC 1.2.4.-). Catalysed by 2-oxoadipate dehydrogenase E1 component: DHTKD1.
* [Dihydrolipoyllysine-residue succinyltransferase] S-glutaryldihydrolipoyllysine => Enzyme N6-(dihydrolipoyl)lysine + Glutaryl-CoA. Glutaryl-CoA + Enzyme N6-(dihydrolipoyl)lysine <=> CoA + [Dihydrolipoyllysine-residue succinyltransferase] S-glutaryldihydrolipoyllysine (R02571, EC 2.3.1.61). Catalysed by 2-oxoglutarate dehydrogenase E2 component (dihydrolipoamide succinyltransferase): DLST (100983465).
* [Dihydrolipoyllysine-residue succinyltransferase] S-succinyldihydrolipoyllysine => Succinyl-CoA + Enzyme N6-(dihydrolipoyl)lysine. Succinyl-CoA + Enzyme N6-(dihydrolipoyl)lysine <=> CoA + [Dihydrolipoyllysine-residue succinyltransferase] S-succinyldihydrolipoyllysine (R02570, EC 2.3.1.61). Catalysed by 2-oxoglutarate dehydrogenase E2 component (dihydrolipoamide succinyltransferase): DLST.
* (R)-Lipoate => Lipoyl-AMP. ATP + (R)-Lipoate <=> Diphosphate + Lipoyl-AMP (R07770, EC 6.3.1.20). Catalysed by medium-chain acyl-CoA ligase / lipoate-activating enzyme: 100972336.
* Lipoyl-AMP => Enzyme N6-(lipoyl)lysine. Lipoyl-AMP + Lipoyl-carrier protein E2 <=> Enzyme N6-(lipoyl)lysine + AMP (R12450). Catalysed by lipoyltransferase 1: LIPT1.

## Modules complete in this genome
* Glycine cleavage system (M00621)
* Pyruvate oxidation, pyruvate => acetyl-CoA (M00307)
* Lipoic acid biosynthesis, eukaryotes, octanoyl-ACP => dihydrolipoyl-H (M00882)
* Lipoic acid biosynthesis, animals and bacteria, octanoyl-ACP => dihydrolipoyl-H => dihydrolipoyl-E2 (M00883)
